Butanoate metabolism - Halioglobus japonicus
KEGG pathway hja00650
Organism: Halioglobus japonicus (Prokaryotes > Bacteria > other Gammaproteobacteria > Halioglobus)
The steps and any description are KEGG's general ones. This genome's genes are matched to them by orthology.
Class: Metabolism > Carbohydrate metabolism

GABA (gamma-Aminobutyrate) shunt (module M00027, complete in this genome):
(1) L-Glutamate => 4-Aminobutanoate. L-Glutamate <=> 4-Aminobutanoate + CO2 (R00261, EC 4.1.1.15). Catalysed by glutamate decarboxylase: BST95_00215.
(2) 4-Aminobutanoate <=> Succinate semialdehyde. 4-Aminobutanoate + 2-Oxoglutarate <=> Succinate semialdehyde + L-Glutamate (R01648, EC 2.6.1.19). Catalysed by 4-aminobutyrate aminotransferase / (S)-3-amino-2-methylpropionate transaminase / 5-aminovalerate transaminase: BST95_10740. Alternatively: 4-Aminobutanoate + Pyruvate <=> Succinate semialdehyde + L-Alanine (R10178, EC 2.6.1.96). Catalysed by 4-aminobutyrate---pyruvate transaminase: BST95_14935.
(3) Succinate semialdehyde => Succinate. Succinate semialdehyde + NAD+ + H2O <=> Succinate + NADH + H+ (R00713, EC 1.2.1.16). Catalysed by succinate-semialdehyde dehydrogenase / glutarate-semialdehyde dehydrogenase: gabD (BST95_16770). Alternatively: Succinate semialdehyde + NADP+ + H2O <=> Succinate + NADPH + H+ (R00714, EC 1.2.1.16, 1.2.1.79). Catalysed by succinate-semialdehyde dehydrogenase / glutarate-semialdehyde dehydrogenase: gabD.

Further reactions:
* Acetyl-CoA <=> Acetoacetyl-CoA. 2 Acetyl-CoA <=> CoA + Acetoacetyl-CoA (R00238, EC 2.3.1.9). Catalysed by acetyl-CoA C-acetyltransferase: BST95_04770, BST95_04775, BST95_04945, BST95_05635, BST95_06630, BST95_07010, BST95_08550, BST95_08575, BST95_13695, BST95_13300, BST95_14435, BST95_13230, BST95_15880, BST95_12540, BST95_16320, BST95_16630.
* (S)-3-Hydroxy-3-methylglutaryl-CoA => Acetoacetate + Acetyl-CoA. (S)-3-Hydroxy-3-methylglutaryl-CoA <=> Acetyl-CoA + Acetoacetate (R01360, EC 4.1.3.4). Catalysed by hydroxymethylglutaryl-CoA lyase: BST95_13470, BST95_19150, BST95_14740.
* Acetoacetate <=> Acetoacetyl-CoA. Succinyl-CoA + Acetoacetate <=> Succinate + Acetoacetyl-CoA (R00410, EC 2.8.3.5). Catalysed by 3-oxoacid CoA-transferase subunit A: BST95_07020; 3-oxoacid CoA-transferase subunit B: BST95_07015.
* Succinate <=> Fumarate. Quinone + Succinate <=> Hydroquinone + Fumarate (R02164, EC 1.3.5.1). Catalysed by succinate dehydrogenase iron-sulfur subunit: sdhB (BST95_11890); succinate dehydrogenase cytochrome b subunit: BST95_00900; succinate dehydrogenase membrane anchor subunit: BST95_00895.
* Pyruvate => (S)-2-Acetolactate. (S)-2-Acetolactate + CO2 <=> 2 Pyruvate (R00226, EC 2.2.1.6). Catalysed by acetolactate synthase I/II/III large subunit: BST95_18305, BST95_15730, BST95_10560; acetolactate synthase I/III small subunit: BST95_18300.
* Diacetyl => (S)-Acetoin. Diacetyl + NADH + H+ <=> (S)-Acetoin + NAD+ (R09078, EC 1.1.1.304). Catalysed by meso-butanediol dehydrogenase / (S,S)-butanediol dehydrogenase / diacetyl reductase: BST95_04355, BST95_13735.
* (S)-Acetoin <=> (S,S)-Butane-2,3-diol. (S,S)-Butane-2,3-diol + NAD+ <=> (S)-Acetoin + NADH + H+ (R03707, EC 1.1.1.76). Catalysed by meso-butanediol dehydrogenase / (S,S)-butanediol dehydrogenase / diacetyl reductase: BST95_04355, BST95_13735.
* Pyruvate => Acetyl-CoA. 2 Reduced ferredoxin + Acetyl-CoA + CO2 + 2 H+ <=> 2 Oxidized ferredoxin + Pyruvate + CoA (R01196, EC 1.2.7.11). Catalysed by 2-oxoglutarate/2-oxoacid ferredoxin oxidoreductase subunit alpha: BST95_11805; 2-oxoglutarate/2-oxoacid ferredoxin oxidoreductase subunit beta: BST95_11810.
* Butanal => Butanoyl-CoA. Butanal + CoA + NAD+ <=> Butanoyl-CoA + NADH + H+ (R01172, EC 1.2.1.10, 1.2.1.87). Catalysed by acetaldehyde/propanal dehydrogenase: BST95_09510.
* Crotonoyl-CoA => Butanoyl-CoA. Butanoyl-CoA + NAD+ <=> Crotonoyl-CoA + NADH + H+ (R01171, EC 1.3.1.44). Catalysed by enoyl-[acyl-carrier protein] reductase / trans-2-enoyl-CoA reductase (NAD+): BST95_08495.
* Crotonoyl-CoA <=> (S)-3-Hydroxybutanoyl-CoA. (S)-3-Hydroxybutanoyl-CoA <=> Crotonoyl-CoA + H2O (R03026, EC 4.2.1.150, 4.2.1.17). Catalysed by short-chain-enoyl-CoA hydratase: BST95_08385, BST95_14590; 3-hydroxyacyl-CoA dehydrogenase / enoyl-CoA hydratase / 3-hydroxybutyryl-CoA epimerase: BST95_05640, BST95_12545; 3-hydroxyacyl-CoA dehydrogenase / enoyl-CoA hydratase / 3-hydroxybutyryl-CoA epimerase / enoyl-CoA isomerase: BST95_06775.
* (S)-3-Hydroxybutanoyl-CoA <=> Acetoacetyl-CoA. (S)-3-Hydroxybutanoyl-CoA + NAD+ <=> Acetoacetyl-CoA + NADH + H+ (R01975, EC 1.1.1.35). Catalysed by 3-hydroxyacyl-CoA dehydrogenase / enoyl-CoA hydratase / 3-hydroxybutyryl-CoA epimerase: BST95_05640, BST95_12545; 3-hydroxyacyl-CoA dehydrogenase / enoyl-CoA hydratase / 3-hydroxybutyryl-CoA epimerase / enoyl-CoA isomerase: BST95_06775.
* (S)-3-Hydroxybutanoyl-CoA <=> (R)-3-Hydroxybutanoyl-CoA (R03276, EC 5.1.2.3). Catalysed by 3-hydroxyacyl-CoA dehydrogenase / enoyl-CoA hydratase / 3-hydroxybutyryl-CoA epimerase: BST95_05640, BST95_12545; 3-hydroxyacyl-CoA dehydrogenase / enoyl-CoA hydratase / 3-hydroxybutyryl-CoA epimerase / enoyl-CoA isomerase: BST95_06775.
* (R)-3-Hydroxybutanoyl-CoA <=> Crotonoyl-CoA. (R)-3-Hydroxybutanoyl-CoA <=> Crotonoyl-CoA + H2O (R03027, EC 4.2.1.55). Catalysed by 3-hydroxybutyryl-CoA dehydratase: BST95_15155.
* (R)-3-Hydroxybutanoyl-CoA <=> Poly-beta-hydroxybutyrate. n (R)-3-Hydroxybutanoyl-CoA <=> Poly-beta-hydroxybutyrate + n CoA (R04254, EC 2.3.1.304). Catalysed by poly[(R)-3-hydroxyalkanoate] polymerase subunit PhaC: BST95_15415.
* 2-Hydroxyglutarate <=> 2-Hydroxyglutaryl-CoA. Acetyl-CoA + 2-Hydroxyglutarate <=> Acetate + 2-Hydroxyglutaryl-CoA (R04000, EC 2.8.3.12). Catalysed by glutaconate CoA-transferase, subunit B: BST95_08525.
* Glutaconyl-1-CoA => Crotonoyl-CoA. Glutaconyl-1-CoA <=> Crotonoyl-CoA + CO2 (R03028, EC 1.3.8.6, 7.2.4.5). Catalysed by carboxybiotin decarboxylase: BST95_15695.
* meso-2,3-Butanediol <=> (R)-Acetoin. meso-2,3-Butanediol + NAD+ <=> (R)-Acetoin + NADH + H+ (R10505, EC 1.1.1.-). Catalysed by meso-butanediol dehydrogenase / (S,S)-butanediol dehydrogenase / diacetyl reductase: BST95_04355, BST95_13735.

Modules complete in this genome:
* GABA (gamma-Aminobutyrate) shunt (M00027)
